Pnalgiovense (Penicillium-GEMs): paspaline biosynthesis
Organism: Penicillium nalgiovense
3 reactions and 2 genes.
The model file names no subsystems; reactions are grouped by the subsystem or pathway that their identifiers have in BiGG, VMH, KEGG or MetaCyc, so a group may be only a fragment of its pathway.

1. no name ENZRXN-22756
   oxygen + emindole-SB + NADPH + H+ → H2O + NADP+ + 14,15-epoxyemindole-SB  (CCO-CYTOSOL)
   Genes: PENSP3T00000003574

2. no name ENZRXN-22754
   geranylgeranyl diphosphate + (1S,2R)-1-C-(indol-3-yl)glycerol 3-phosphate → 3-geranylgeranylindole + D-glyceraldehyde 3-phosphate + diphosphate  (CCO-CYTOSOL)
   Genes: PENSP3T00000009694

3. no name ENZRXN-22755
   NADPH + oxygen + H+ + 3-geranylgeranylindole → 10,11-epoxy-3-geranylgeranylindole + NADP+ + H2O  (CCO-CYTOSOL)
   Genes: PENSP3T00000003574